MapMan bin: Phytohormone action > signalling peptides > NCRP (non-cysteine-rich-peptide) category > PNP-peptide activity > PNP peptide receptor (PNP-R)
Species: Spirodela polyrhiza
Database: MapMan bin assignment (MapMan store resource 545)
Identifier: 11.10.1.12.2
Parent bin: Phytohormone action > signalling peptides > NCRP (non-cysteine-rich-peptide) category > PNP-peptide activity

Genes assigned to this bin (2):
- spipo1g0042900
- spipo4g0068000
